# Photosynthesis > photophosphorylation > ATP synthase complex > membrane CF0 subcomplex > subunit b

Organism: Capsicum annuum
Source: MapMan bin assignment (PLAZA 5.0)

Genes assigned to this bin (4):
- CAN.G1648.11
- CAN.G386.8
- CAN.G612.5
- CAN.G877.4

Identifier: 1.1.9.1.2
Parent bin: Photosynthesis > photophosphorylation > ATP synthase complex > membrane CF0 subcomplex
